Organism: Aurantiacibacter atlanticus. Proteins placed by automatic annotation (unreviewed entries).

Sub-pathway: 2-hydroxy-3-oxosuccinate from L-tartrate
Step 1 of 1: tartrate dehydrogenase (EC 1.1.1.93); D-malate dehydrogenase (decarboxylating) (EC 1.1.1.83); tartrate decarboxylase (EC 4.1.1.73). Genes: CP97_14030 (A0A0H4VEX9)
  (2R,3S)-tartrate + NAD(+) = 2-hydroxy-3-oxosuccinate + NADH + H(+) [RHEA:16457]
  (R)-malate + NAD(+) = pyruvate + CO2 + NADH [RHEA:18365]
  tartrate + NAD(+) = 2-hydroxy-3-oxosuccinate + NADH + H(+) [RHEA:18853]
  (2R,3R)-tartrate + H(+) = (R)-glycerate + CO2 [RHEA:13317]
  (2R,3R)-tartrate + NAD(+) = 2-hydroxy-3-oxosuccinate + NADH + H(+) [RHEA:15209]

Pathway: tartrate degradation (carbohydrate acid metabolism) in Aurantiacibacter atlanticus.
